Organism: Chlamydomonas reinhardtii
Source: MapMan bin assignment (PLAZA 5.0)

Genes assigned to this bin (1):
- CHLRE_13g568800v5 (uncharacterized protein)

MapMan bin: Cellular respiration > oxidative phosphorylation > NADH dehydrogenase complex > non-core modules > alpha subcomplex > component NDUFA5
Identifier: 2.4.1.4.1.4
Parent bin: Cellular respiration > oxidative phosphorylation > NADH dehydrogenase complex > non-core modules > alpha subcomplex
